# Lipid metabolism > glycerolipid biosynthesis > phosphatidate > endoplasmic reticulum phosphatidate biosynthesis

Organism: Magnolia biondii
Source: MapMan bin assignment (PLAZA 5.0)

Lipid metabolism > glycerolipid biosynthesis > phosphatidate > endoplasmic reticulum phosphatidate biosynthesis > NAD-dependent glycerol-3-phosphate dehydrogenase (1):
- MBI13_g30329_MAGBIO

Lipid metabolism > glycerolipid biosynthesis > phosphatidate > endoplasmic reticulum phosphatidate biosynthesis > glycerol-3-phosphate acyltransferase (GPAT4-8) (6):
MBI04_g09745_MAGBIO MBI05_g29684_MAGBIO MBI14_g08034_MAGBIO MBI05_g45685_MAGBIO MBI18_g29416_MAGBIO MBI17_g29155_MAGBIO

Lipid metabolism > glycerolipid biosynthesis > phosphatidate > endoplasmic reticulum phosphatidate biosynthesis > glycerol-3-phosphate acyltransferase (GPAT9) (3):
- MBI02_g34309_MAGBIO
- MBI02_g46599_MAGBIO
- MBI18_g41996_MAGBIO

Lipid metabolism > glycerolipid biosynthesis > phosphatidate > endoplasmic reticulum phosphatidate biosynthesis > lysophosphatidate acyltransferase (LPAT) (3):
- MBI01_g18893_MAGBIO
- MBI16_g32006_MAGBIO
- MBI04_g28753_MAGBIO

Identifier: 5.2.1.2
Parent bin: Lipid metabolism > glycerolipid biosynthesis > phosphatidate
Child terms with annotated genes: Lipid metabolism > glycerolipid biosynthesis > phosphatidate > endoplasmic reticulum phosphatidate biosynthesis > NAD-dependent glycerol-3-phosphate dehydrogenase (1); Lipid metabolism > glycerolipid biosynthesis > phosphatidate > endoplasmic reticulum phosphatidate biosynthesis > glycerol-3-phosphate acyltransferase (GPAT4-8) (6); Lipid metabolism > glycerolipid biosynthesis > phosphatidate > endoplasmic reticulum phosphatidate biosynthesis > glycerol-3-phosphate acyltransferase (GPAT9) (3); Lipid metabolism > glycerolipid biosynthesis > phosphatidate > endoplasmic reticulum phosphatidate biosynthesis > lysophosphatidate acyltransferase (LPAT) (3)
